Organism: Musa acuminata
Source: MapMan bin assignment (PLAZA 5.0)

Genes assigned to this bin (1):
- Ma07_g01890

MapMan bin: Vesicle trafficking > post-Golgi trafficking > vesicle tethering > GARP/EARP complexes > component VPS52/POK
Identifier: 22.3.4.8.2
Parent bin: Vesicle trafficking > post-Golgi trafficking > vesicle tethering > GARP/EARP complexes
